A KEGG organism pathway
Organism: Staphylococcus simulans (Prokaryotes > Bacteria > Bacilli > Staphylococcus)
Derived from the reference map by orthology, which does not show that the pathway is active here.

Reactions:
Oxaloacetate + Propanoyl-CoA <=> 2-Methylcitrate. 2-Methylcitrate + CoA <=> Propanoyl-CoA + Oxaloacetate + H2O (R00931, EC 2.3.3.5). Catalysed by 2-methylcitrate synthase: AL483_03445.
(Z)-But-2-ene-1,2,3-tricarboxylate <=> (2S,3R)-3-Hydroxybutane-1,2,3-tricarboxylate. (2S,3R)-3-Hydroxybutane-1,2,3-tricarboxylate <=> (Z)-But-2-ene-1,2,3-tricarboxylate + H2O (R04425, EC 4.2.1.99). Catalysed by aconitate hydratase A / 2-methylisocitrate dehydratase: acnA (AL483_04975).
Propanoyl-CoA <=> Propionyladenylate. Propionyladenylate + CoA <=> AMP + Propanoyl-CoA (R00926, EC 6.2.1.1). Catalysed by acetyl-CoA synthetase: AL483_03260, AL483_11105.
Propionyladenylate <=> Propanoate. ATP + Propanoate <=> Diphosphate + Propionyladenylate (R01354, EC 6.2.1.1). Catalysed by acetyl-CoA synthetase: AL483_03260, AL483_11105.
Propanoyl phosphate <=> Propanoyl-CoA. Propanoyl-CoA + Orthophosphate <=> Propanoyl phosphate + CoA (R00921, EC 2.3.1.8). Catalysed by phosphate acetyltransferase: pta (AL483_08615).
2-Oxobutanoate <=> Propanoyl-CoA. 2-Oxobutanoate + CoA <=> Propanoyl-CoA + Formate (R06987, EC 2.3.1.54). Catalysed by formate C-acetyltransferase: AL483_12325.
Thiamin diphosphate + 2-Oxobutanoate => 2-(alpha-Hydroxypropyl)thiamine diphosphate. 2-Oxobutanoate + Thiamin diphosphate <=> 2-(alpha-Hydroxypropyl)thiamine diphosphate + CO2 (R10996, EC 1.2.4.4). Catalysed by 2-oxoisovalerate dehydrogenase E1 component subunit alpha: AL483_04240; 2-oxoisovalerate dehydrogenase E1 component subunit beta: AL483_04245.
2-(alpha-Hydroxypropyl)thiamine diphosphate + Enzyme N6-(lipoyl)lysine <=> Enzyme N6-(S-propyldihydrolipoyl)lysine + Thiamin diphosphate (R10997, EC 1.2.4.4). Catalysed by 2-oxoisovalerate dehydrogenase E1 component subunit alpha: AL483_04240; 2-oxoisovalerate dehydrogenase E1 component subunit beta: AL483_04245.
Enzyme N6-(S-propyldihydrolipoyl)lysine => Enzyme N6-(dihydrolipoyl)lysine + Propanoyl-CoA. Propanoyl-CoA + Enzyme N6-(dihydrolipoyl)lysine <=> CoA + Enzyme N6-(S-propyldihydrolipoyl)lysine (R10998, EC 2.3.1.168). Catalysed by 2-oxoisovalerate dehydrogenase E2 component (dihydrolipoyl transacylase): AL483_04250.
Enzyme N6-(dihydrolipoyl)lysine => Enzyme N6-(lipoyl)lysine. Enzyme N6-(dihydrolipoyl)lysine + NAD+ <=> Enzyme N6-(lipoyl)lysine + NADH + H+ (R07618, EC 1.8.1.4). Catalysed by dihydrolipoyl dehydrogenase: lpdA (AL483_04235), lpdA (AL483_06345), lpdA (AL483_11235).
Propanoate <=> Propanoyl phosphate. ATP + Propanoate <=> ADP + Propanoyl phosphate (R01353, EC 2.7.2.1). Catalysed by acetate kinase: AL483_03365.
Propanoate => Acrylic acid. Propanoate + NAD+ <=> Acrylic acid + NADH + H+ (R13136, EC 1.3.1.125). Catalysed by acrylate reductase: AL483_10675.
Propenoyl-CoA => Propanoyl-CoA. Propanoyl-CoA + NADP+ <=> Propenoyl-CoA + NADPH + H+ (R00919, EC 1.3.1.-). Catalysed by acrylyl-CoA reductase (NADPH): AL483_00475.
beta-Alanine <=> 3-Oxopropanoate. beta-Alanine + 2-Oxoglutarate <=> 3-Oxopropanoate + L-Glutamate (R00908, EC 2.6.1.19). Catalysed by 4-aminobutyrate aminotransferase / (S)-3-amino-2-methylpropionate transaminase / 5-aminovalerate transaminase: AL483_10635.
Acetyl-CoA => Malonyl-CoA. ATP + Acetyl-CoA + HCO3- <=> ADP + Orthophosphate + Malonyl-CoA (R00742, EC 6.4.1.2). Catalysed by acetyl-CoA carboxylase, biotin carboxylase subunit: accC (AL483_04180), AL483_12225; acetyl-CoA carboxylase carboxyl transferase subunit alpha: AL483_03425; acetyl-CoA carboxylase carboxyl transferase subunit beta: AL483_03420; acetyl-CoA carboxylase biotin carboxyl carrier protein: accB (AL483_04175), AL483_12220.
Succinate <=> Succinyl-CoA. ATP + Succinate + CoA <=> ADP + Orthophosphate + Succinyl-CoA (R00405, EC 6.2.1.5). Catalysed by succinyl-CoA synthetase alpha subunit: AL483_05540; succinyl-CoA synthetase beta subunit: AL483_05545.
2-Hydroxybutanoic acid <=> 2-Oxobutanoate. 2-Hydroxybutanoic acid + NAD+ <=> 2-Oxobutanoate + NADH + H+ (R01000, EC 1.1.1.27). Catalysed by L-lactate dehydrogenase: AL483_03120, AL483_08125.

Name of this pathway: Propanoate metabolism - Staphylococcus simulans
KEGG pathway ssif00640
Class: Metabolism > Carbohydrate metabolism
